# Folate biosynthesis - Paramagnetospirillum magneticum
KEGG pathway mag00790
Organism: Paramagnetospirillum magneticum (Prokaryotes > Bacteria > Alphaproteobacteria > Paramagnetospirillum)
The steps and any description are KEGG's general ones. This genome's genes are matched to them by orthology.
Class: Metabolism > Metabolism of cofactors and vitamins

PreQ1 biosynthesis, GTP => 7-Aminomethyl-7-deazaguanine (module M00988, complete in this genome)
(1) GTP => Formamidopyrimidine nucleoside triphosphate. GTP + H2O <=> Formamidopyrimidine nucleoside triphosphate (R00428, EC 3.5.4.16). Catalysed by GTP cyclohydrolase IA: amb3686, amb4223.
(2) Formamidopyrimidine nucleoside triphosphate => 2,5-Diaminopyrimidine nucleoside triphosphate. Formamidopyrimidine nucleoside triphosphate + H2O <=> 2,5-Diaminopyrimidine nucleoside triphosphate + Formate (R05046, EC 3.5.4.16). Catalysed by GTP cyclohydrolase IA: amb3686, amb4223.
(3) 2,5-Diaminopyrimidine nucleoside triphosphate <=> 2,5-Diamino-6-(5'-triphosphoryl-3',4'-trihydroxy-2'-oxopentyl)-amino-4-oxopyrimidine (R05048, EC 3.5.4.16). Catalysed by GTP cyclohydrolase IA: amb3686, amb4223.
(4) 2,5-Diamino-6-(5'-triphosphoryl-3',4'-trihydroxy-2'-oxopentyl)-amino-4-oxopyrimidine => 7,8-Dihydroneopterin 3'-triphosphate. 7,8-Dihydroneopterin 3'-triphosphate + H2O <=> 2,5-Diamino-6-(5'-triphosphoryl-3',4'-trihydroxy-2'-oxopentyl)-amino-4-oxopyrimidine (R04639, EC 3.5.4.16). Catalysed by GTP cyclohydrolase IA: amb3686, amb4223.
(5) 7,8-Dihydroneopterin 3'-triphosphate => 6-Carboxy-5,6,7,8-tetrahydropterin. 7,8-Dihydroneopterin 3'-triphosphate + H2O <=> 6-Carboxy-5,6,7,8-tetrahydropterin + Acetaldehyde + Triphosphate (R09959, EC 4.1.2.50). Catalysed by 6-pyruvoyltetrahydropterin/6-carboxytetrahydropterin synthase: amb0248, amb3684.
(6) 6-Carboxy-5,6,7,8-tetrahydropterin => 7-Carboxy-7-carbaguanine. 6-Carboxy-5,6,7,8-tetrahydropterin <=> 7-Carboxy-7-carbaguanine + Ammonia (R10002, EC 4.3.99.3). Catalysed by 7-carboxy-7-deazaguanine synthase: amb0247.
(7) 7-Carboxy-7-carbaguanine => 7-Cyano-7-carbaguanine. 2 ATP + Ammonia + 7-Carboxy-7-carbaguanine <=> 2 AMP + 2 Diphosphate + 7-Cyano-7-carbaguanine (R09978, EC 6.3.4.20). Catalysed by 7-cyano-7-deazaguanine synthase: amb4021.
(8) 7-Cyano-7-carbaguanine => 7-Aminomethyl-7-carbaguanine. 7-Aminomethyl-7-carbaguanine + 2 NADP+ <=> 7-Cyano-7-carbaguanine + 2 NADPH + 2 H+ (R07605, EC 1.7.1.13). Catalysed by 7-cyano-7-deazaguanine reductase: amb0779.

Molybdenum cofactor biosynthesis, GTP => molybdenum cofactor (module M00880, complete in this genome)
(1) GTP => (8S)-3',8-Cyclo-7,8-dihydroguanosine 5'-triphosphate. GTP + S-Adenosyl-L-methionine + Reduced acceptor <=> (8S)-3',8-Cyclo-7,8-dihydroguanosine 5'-triphosphate + 5'-Deoxyadenosine + L-Methionine + Acceptor (R09394, EC 4.1.99.22). Catalysed by GTP 3',8-cyclase: amb0153.
(2) (8S)-3',8-Cyclo-7,8-dihydroguanosine 5'-triphosphate => Precursor Z. (8S)-3',8-Cyclo-7,8-dihydroguanosine 5'-triphosphate + H2O <=> Precursor Z + Diphosphate (R11372, EC 4.6.1.17). Catalysed by cyclic pyranopterin monophosphate synthase: amb2864.
(3) Precursor Z => Molybdopterin. Precursor Z + 2 Thiocarboxy-[sulfur-carrier protein] <=> Molybdopterin + 2 Sulfur-carrier protein (R09395, EC 2.8.1.12). Catalysed by molybdopterin synthase catalytic subunit: amb3795.
(4) Molybdopterin => Adenylated molybdopterin. ATP + Molybdopterin <=> Diphosphate + Adenylated molybdopterin (R09726, EC 2.7.7.75). Catalysed by molybdopterin adenylyltransferase: amb3918.
(5) Adenylated molybdopterin => Molybdoenzyme molybdenum cofactor. Adenylated molybdopterin + Molybdate <=> Molybdoenzyme molybdenum cofactor + AMP + H2O (R09735, EC 2.10.1.1). Catalysed by molybdopterin molybdotransferase: amb2865, amb3797.

Tetrahydrofolate biosynthesis, GTP => THF (module M00126, partly present)
(1) GTP => Formamidopyrimidine nucleoside triphosphate. Reaction R00428 (amb3686, amb4223), as in step 1 of module M00988.
(2) Formamidopyrimidine nucleoside triphosphate => 2,5-Diaminopyrimidine nucleoside triphosphate. Reaction R05046 (amb3686, amb4223), as in step 2 of module M00988.
(3) 2,5-Diaminopyrimidine nucleoside triphosphate => 2,5-Diamino-6-(5'-triphosphoryl-3',4'-trihydroxy-2'-oxopentyl)-amino-4-oxopyrimidine. Reaction R05048 (amb3686, amb4223), as in step 3 of module M00988.
(4) 2,5-Diamino-6-(5'-triphosphoryl-3',4'-trihydroxy-2'-oxopentyl)-amino-4-oxopyrimidine => 7,8-Dihydroneopterin 3'-triphosphate. Reaction R04639 (amb3686, amb4223), as in step 4 of module M00988.
(5) 7,8-Dihydroneopterin 3'-triphosphate => Dihydroneopterin phosphate. Reaction R04638. No gene is listed for this step.
(6) Dihydroneopterin phosphate => 7,8-Dihydroneopterin. Reaction R04621. No gene is listed for this step.
(7) 7,8-Dihydroneopterin => 6-(Hydroxymethyl)-7,8-dihydropterin. 7,8-Dihydroneopterin <=> Glycolaldehyde + 6-(Hydroxymethyl)-7,8-dihydropterin (R03504, EC 4.1.2.25). Catalysed by 7,8-dihydroneopterin aldolase/epimerase/oxygenase: amb2297.
(8) 6-(Hydroxymethyl)-7,8-dihydropterin => 6-Hydroxymethyl-7,8-dihydropterin diphosphate. ATP + 6-(Hydroxymethyl)-7,8-dihydropterin <=> AMP + 6-Hydroxymethyl-7,8-dihydropterin diphosphate (R03503, EC 2.7.6.3). Catalysed by 2-amino-4-hydroxy-6-hydroxymethyldihydropteridine diphosphokinase: amb2299.
(9) From the product of step 7: 6-(Hydroxymethyl)-7,8-dihydropterin => Dihydropteroate. 6-(Hydroxymethyl)-7,8-dihydropterin + 4-Aminobenzoate <=> Dihydropteroate + H2O (R03066, EC 2.5.1.15). Catalysed by dihydropteroate synthase: amb3204, amb3205.
(10) From the product of step 8: 6-Hydroxymethyl-7,8-dihydropterin diphosphate => Dihydropteroate. 6-Hydroxymethyl-7,8-dihydropterin diphosphate + 4-Aminobenzoate <=> Diphosphate + Dihydropteroate (R03067, EC 2.5.1.15). Catalysed by dihydropteroate synthase: amb3204, amb3205.
(11) Dihydropteroate => Dihydrofolate. ATP + Dihydropteroate + L-Glutamate <=> ADP + Orthophosphate + Dihydrofolate (R02237, EC 6.3.2.12, 6.3.2.17). Catalysed by dihydrofolate synthase / folylpolyglutamate synthase: amb4014.
(12) Dihydrofolate <=> Tetrahydrofolate. Tetrahydrofolate + NAD+ <=> Dihydrofolate + NADH + H+ (R00936, EC 1.5.1.3). Catalysed by dihydrofolate reductase: amb1326. Alternatively: Tetrahydrofolate + NADP+ <=> Dihydrofolate + NADPH + H+ (R00939, EC 1.5.1.3). Catalysed by dihydrofolate reductase: amb1326.

Further reactions
  GTP => 2,5-Diamino-6-(5-phospho-D-ribosylamino)pyrimidin-4(3H)-one. GTP + 4 H2O <=> Formate + 2,5-Diamino-6-(5-phospho-D-ribosylamino)pyrimidin-4(3H)-one + 2 Orthophosphate (R00425, EC 3.5.4.25). Catalysed by GTP cyclohydrolase II: amb0020; 3,4-dihydroxy 2-butanone 4-phosphate synthase / GTP cyclohydrolase II: amb2344.
  7,8-Dihydroneopterin 3'-triphosphate => 6-Pyruvoyltetrahydropterin. 7,8-Dihydroneopterin 3'-triphosphate <=> 6-Pyruvoyltetrahydropterin + Triphosphate (R04286, EC 4.2.3.12). Catalysed by 6-pyruvoyltetrahydropterin/6-carboxytetrahydropterin synthase: amb0248, amb3684.
  7,8-Dihydroneopterin => 7,8-Dihydroxanthopterin. 7,8-Dihydroneopterin + Oxygen <=> 7,8-Dihydroxanthopterin + Formate + Glycolaldehyde (R11037, EC 1.13.11.81). Catalysed by 7,8-dihydroneopterin aldolase/epimerase/oxygenase: amb2297.
  7,8-Dihydroneopterin <=> 7,8-Dihydromonapterin (R11073, EC 5.1.99.8). Catalysed by 7,8-dihydroneopterin aldolase/epimerase/oxygenase: amb2297.
  Dihydrofolate <=> Folate. Dihydrofolate + NAD+ <=> Folate + NADH + H+ (R02235, EC 1.5.1.3). Catalysed by dihydrofolate reductase: amb1326.
  Folate => Tetrahydrofolate. Tetrahydrofolate + 2 NAD+ <=> Folate + 2 NADH + 2 H+ (R00937, EC 1.5.1.3). Catalysed by dihydrofolate reductase: amb1326.
  Tetrahydrofolate <=> THF-L-glutamate. ATP + Tetrahydrofolate + L-Glutamate <=> ADP + Orthophosphate + THF-L-glutamate (R00942, EC 6.3.2.17). Catalysed by dihydrofolate synthase / folylpolyglutamate synthase: amb4014.
  Folate => Tetrahydrofolate. Tetrahydrofolate + 2 NADP+ <=> Folate + 2 NADPH + 2 H+ (R00940, EC 1.5.1.3). Catalysed by dihydrofolate reductase: amb1326.
  Dihydrofolate <=> Folate. Dihydrofolate + NADP+ <=> Folate + NADPH + H+ (R02236, EC 1.5.1.3). Catalysed by dihydrofolate reductase: amb1326.
  4a-Hydroxytetrahydrobiopterin => Dihydrobiopterin. 4a-Hydroxytetrahydrobiopterin <=> Dihydrobiopterin + H2O (R04734, EC 4.2.1.96). Catalysed by 4a-hydroxytetrahydrobiopterin dehydratase: amb0563.
  7,8-Dihydrobiopterin => Tetrahydrobiopterin. Tetrahydrobiopterin + NADP+ <=> 7,8-Dihydrobiopterin + NADPH + H+ (R11765, EC 1.5.1.3). Catalysed by dihydrofolate reductase: amb1326.
  Molybdoenzyme molybdenum cofactor => Guanylyl molybdenum cofactor. Molybdoenzyme molybdenum cofactor + GTP <=> Guanylyl molybdenum cofactor + Diphosphate (R11581, EC 2.7.7.77). Catalysed by molybdenum cofactor guanylyltransferase: amb2667.
  Molybdoenzyme molybdenum cofactor => Cytidylyl molybdenum cofactor. Molybdoenzyme molybdenum cofactor + CTP <=> Cytidylyl molybdenum cofactor + Diphosphate (R11582, EC 2.7.7.76). Catalysed by molybdenum cofactor cytidylyltransferase: amb2880.
  THF-polyglutamate <=> THF-polyglutamate. ATP + THF-polyglutamate(n) + L-Glutamate <=> ADP + Orthophosphate + THF-polyglutamate(n+1) (R04241, EC 6.3.2.17). Catalysed by dihydrofolate synthase / folylpolyglutamate synthase: amb4014.

Modules complete in this genome
  Molybdenum cofactor biosynthesis, GTP => molybdenum cofactor (M00880)
  PreQ1 biosynthesis, GTP => 7-Aminomethyl-7-deazaguanine (M00988)
